Organism: Olea europaea
Source: MapMan bin assignment (PLAZA 5.0)

Genes assigned to this bin (2):
- Oeu000288.1
- Oeu007425.1

MapMan bin: Protein homeostasis > protein quality control > Hsp60 chaperone system > Hsp60-co-chaperone (Hsp20)
Identifier: 19.1.7.2
Parent bin: Protein homeostasis > protein quality control > Hsp60 chaperone system
